MapMan bin: Protein homeostasis > autophagy > phagophore expansion > membrane shuttling > ATG9-2-18 membrane-recruiting complex > component ATG9
Species: Solanum lycopersicum
Database: MapMan bin assignment (MapMan store resource 539)
Identifier: 19.3.3.5.1.1
Parent bin: Protein homeostasis > autophagy > phagophore expansion > membrane shuttling > ATG9-2-18 membrane-recruiting complex

Genes assigned to this bin (1):
- LOC101254295 (autophagy-related protein 9)
